Pyrroloquinoline quinone biosynthesis in Oryzisolibacter propanilivorax

Class: Cofactor biosynthesis. Proteins placed by automatic annotation (unreviewed entries).

Other members. Genes: SAMN05428957_11319 (A0A1G9VIW3)
